glutamate removal from folates

Organism: Linum usitatissimum
Source: FlaxCyc enzyme list, placed on PMN pathways by enzyme name (computationally predicted pathway/genome database)

Steps:
1. a tetrahydrofolate + n-1 H2O => 5,6,7,8-tetrahydrofolate + n-1 L-glutamate (EC 3.4.19.9; RXN-3741)
   enzyme: Folatepolyglutamate(n), encoded by LUS10028143.G, LUS10042847.G

Genes (2): LUS10028143.G, LUS10042847.G

Identifier: PWY-2161B
Pathway class: Folate Biosynthesis
Evidence in the reference record: computational

Summary (from the reference record of this pathway):
General Background Folates are required in a variety of reactions (known as one-carbon metabolism) in both bacterial and mammalian tissues, where they act as carriers of one-carbon units in various oxidation states. These one-carbon units are utilized in the biosynthesis of various cellular components, including glycine, methionine, formylmethionine, thymidylate, pantothenate and purine nucleotides. During folate biosynthesis the enzyme EC 6.3.2.12, dihydrofolate synthase, adds an L-glutamate residue to 7,8-dihydropteroate, resulting in 7,8-dihydrofolate monoglutamate, also known as H2PteGlu1. This molecule in turn is reduced by dihydrofolate reductase to tetrahydropteroyl mono-L-glutamate (tetrahydrofolate, H4PteGlu1, or THF) (see superpathway of tetrahydrofolate biosynthesis and salvage). THF can then be converted to several other folate molecules [PMID 11501996] (see folate transformations I). However, most folate molecules are further modified in cells by successive additions of L-glutamate residues, forming folate polyglutamates (or folylpoly-γ-glutamates) (see folate polyglutamylation). Most of the glutamate residues are added by γ-carboxy-linked polyglutamylation via an amide linkage to the γ-carboxylate group of the folate or folate derivative. Since these isopeptide bonds are different from the more common α-carboxyl-linked amide bonds, they are not hydrolyzed by most peptidases or proteases. About This Pathway As vertebrates are not able to synthesize folate in vivo, they are absolutely dependent on nutritional sources, making folate a vitamin. Food folates exist mainly as the polyglutamylated forms N5-methyl-tetrahydrofolate (N5-methyl-H4PteGlun) and N10-formyl-tetrahydrofolate (N10-formyl-H4PteGlun) [PMID 405403]. In animals, during the absorption of food folates, which are usually polyglutamylated, the folate derivatives are hydrolyzed to a mono-glutamate level prior to transport by the enzyme EC 3.4.19.9, γ-glutamyl hydrolase. The monoglutamylated forms are then metabolized within the enterocyte into N5-methyl-tetrahydropteroyl mono-L-glutamate. This monoglutamyl folate coenzyme is the plasma form of the vitamin [PMID 13906633, 2736319], and is transported to peripheral tissues where it is demethylated by the vitamin B12-dependent EC 2.1.1.13, methionine synthase, to monoglutamyl tetrahydrofolate (H4PteGlu1). γ-Glutamyl hydrolases were characterized from multiple sources, and exhibit either endo- or exopeptidase activity, depending on the organism and tissue of origin [PMID 6547136]. In mammals they are often lysosomal with an acidic pH optimum [PMID 2174100]. The enzyme is often sulfhydryl and zinc dependent [PMID 2867095, 2341911], may be heavily glycosylated [PMID 1150668, 8343522], and has molecular mass between 50 and 150 kDa.
